AGORA2 Filifactor alocis ATCC 35896: genome-scale metabolic model of Filifactor alocis ATCC 35896 (version 2.01)
AGORA2 reconstructs the metabolism of human-associated microbes: drafts from KBase/ModelSEED refined with the DEMETER pipeline (Heinken et al. 2023, PMID 36658342).

The model has 920 reactions, 909 metabolites and 432 genes. Metabolites by compartment: cytosol 798, extracellular space 111.

Subsystems (reactions, genes):
- Glycerophospholipid metabolism: 159, 15
- Exchange/demand reaction: 124, 105
- Transport, extracellular: 114, 42
- Fatty acid synthesis: 93, 8
- Cell wall biosynthesis: 49, 15
- Nucleotide interconversion: 47, 22
- Peptide metabolism: 18, 5
- Glycolysis/gluconeogenesis: 18, 16
- NAD metabolism: 16, 12
- Folate metabolism: 15, 15
- Arginine and proline metabolism: 14, 13
- Methionine and cysteine metabolism: 14, 14
- Terpenoid backbone biosynthesis: 14, 9
- Vitamin B2 metabolism: 12, 12
- Glycine, serine, alanine, and threonine metabolism: 11, 11
- Pyrimidine synthesis: 10, 10
- CoA synthesis: 9, 8
- Pyruvate metabolism: 9, 11
- Fatty acid oxidation: 9, 5
- Pyrimidine catabolism: 9, 8
- Pentose phosphate pathway: 9, 8
- Butanoate metabolism: 8, 4
- Alanine and aspartate metabolism: 8, 8
- Purine synthesis: 8, 6
- Lysine metabolism: 7, 1
- Valine, leucine, and isoleucine metabolism: 7, 4
- Reactions with no subsystem: 7, 18
- Aminosugar metabolism: 7, 5
- Urea cycle: 6, 3
- Propanoate metabolism: 6, 6
- Purine catabolism: 6, 14
- Vitamin B6 metabolism: 5, 5
- Vitamin B12 metabolism: 5, 0
- Glutamate metabolism: 5, 6
- Citric acid cycle: 5, 2
- Nucleotide salvage pathway: 4, 15
- Biotin metabolism: 4, 5
- Drug metabolism: 4, 2
- Cholesterol metabolism: 4, 4
- Beta-alanine metabolism: 3, 2
- Glutathione metabolism: 3, 6
- Glyoxylate and dicarboxylate metabolism: 3, 3
- Thiamine metabolism: 3, 4
- Aminobenzoate degradation: 2, 2
- Tryptophan metabolism: 2, 2
- Others: 2, 4
- Histidine metabolism: 2, 2
- Starch and sucrose metabolism: 2, 2
- Phenylalanine metabolism: 2, 1
- Unassigned: 2, 2
- Pentose and glucuronate interconversions: 2, 1
- Sulfur metabolism: 2, 3
- Heme synthesis: 1, 1
- Ascorbate and aldarate metabolism: 1, 1
- Galactose metabolism: 1, 0
- tRNA Charging: 1, 1
- Miscellaneous: 1, 1
- Biosynthesis of siderophore group nonribosomal peptides: 1, 1
- Lipopolysaccharide biosynthesis: 1, 1
- Fructose and mannose metabolism: 1, 1
- Selenoamino acid metabolism: 1, 1
- Nucleotide sugar metabolism: 1, 1
- Tyrosine metabolism: 1, 1

Biomass reaction biomass066: 0.0079397 10-Formyltetrahydrofolate + 0.0079397 2-Demethylmenaquinone 8 + 0.0079397 5-Methyltetrahydrofolate + 0.0079397 acyl carrier protein + 0.0018061 Peptidoglycan polymer (n subunits) + 0.0079397 Adenosylcobalamin + 0.0018061 Anteisoheptadecanoyllipoteichoic acid (n=24), linked, unsubstituted + 0.0018061 Anteisoheptadecanoyllipoteichoic acid (n=24), linked, N-acetyl-D-glucosamine + 0.0018061 Anteisoheptadecanoyllipoteichoic acid (n=24), linked, D-alanine substituted + 0.0018061 Anteisoheptadecanoyllipoteichoic acid (n=24), linked, glucose substituted + 0.26756 L-alanine + 0.0079397 S-Adenosyl-L-methionine + 0.1934 L-arginine + 0.14833 L-asparagine + 0.14833 L-aspartate + 41.2914 ATP + 0.0079397 calcium(2+) + 0.0079397 Chloride + 0.0085871 cardiolipin (tetraoctadecanoyl, n-C18:0) + 0.0085871 cardiolipin (14-methyl-hexadecanoyl, anteiso-C17) + 0.0085871 cardiolipin (15-methyl-hexadecanoyl, iso-C17) + 0.0079397 Coenzyme A + 0.0079397 Co2+ + 0.026124 CTP + 0.0079397 Cu2+ + 0.056954 L-cysteine + 0.017351 dATP + 0.0095268 dCTP + 0.0095268 dGTP + DNA replication + 0.017351 dTTP + 0.0079397 Flavin adenine dinucleotide oxidized + 0.0079397 Fe2+ + 0.0079397 Fe3+ + 0.26101 L-glutamine + 0.26101 L-glutamate + 0.40933 Glycine + 0.0018061 glycerol teichoic acid (n=45), linked, unsubstituted + 0.0018061 glycerol teichoic acid (n=45), linked, D-ala substituted + 0.0018061 glycerol teichoic acid (n=45), linked, glucose substituted + 0.0079397 Reduced glutathione + 0.042403 GTP + 41.257 proton + 0.081948 L-histidine + 0.0018061 Isoheptadecanoyllipoteichoic acid (n=24), linked, unsubstituted + 0.0018061 Isoheptadecanoyllipoteichoic acid (n=24), linked, N-acetyl-D-glucosamine + 0.0018061 Isoheptadecanoyllipoteichoic acid (n=24), linked, D-alanine substituted + 0.0018061 Isoheptadecanoyllipoteichoic acid (n=24), linked, glucose substituted + 0.27043 L-isoleucine + 0.0079397 potassium + 0.34746 L-leucine + 0.3237 L-lysine + 0.1135 L-methionine + 0.0079397 magnesium + 0.0079397 Mn2+ + 0.0079397 Menaquinone 8 + 0.0079397 Nicotinamide adenine dinucleotide + 0.0079397 Nicotinamide adenine dinucleotide phosphate + 0.0085871 phosphatidylethanolamine (dioctadecanoyl, n-C18:0) + 0.0085871 Phosphatidylethanolamine (14-methyl-hexadecanoyl, anteiso-C17) + 0.0085871 Phosphatidylethanolamine (15-methyl-hexadecanoyl, iso-C17) + 0.0085871 Phosphatidylglycerol (dioctadecanoyl, n-C18:0) + 0.0085871 Phosphatidylglycerol (14-methyl-hexadecanoyl, anteiso-C17) + 0.0085871 Phosphatidylglycerol (15-methyl-hexadecanoyl, iso-C17) + 0.17619 L-phenylalanine + 0.0079397 Protoheme + 0.16103 L-proline + Protein biosynthesis + 0.0079397 Putrescine + 0.0079397 Pyridoxal 5-phosphate + 0.0079397 Ubiquinone-8 + 0.0079397 Riboflavin + RNA transcription + 0.21675 L-serine + 0.0079397 Siroheme + 0.0079397 sulfate + 0.0079397 Spermidine + 0.0018061 Stearoyllipoteichoic acid (n=24), linked, unsubstituted + 0.0018061 Stearoyllipoteichoic acid (n=24), linked, N-acetyl-D-glucosamine + 0.0018061 Stearoyllipoteichoic acid (n=24), linked, D-alanine substituted + 0.0018061 Stearoyllipoteichoic acid (n=24), linked, glucose substituted + 0.0018061 minor teichoic acid (acetylgalactosamine glucose phosphate, n=30) + 0.0079397 5,6,7,8-Tetrahydrofolate + 0.0079397 Thiamine diphosphate + 0.18684 L-threonine + 0.054496 L-tryptophan + 0.11104 L-tyrosine + 0.0018061 Undecaprenyl diphosphate + 0.028225 UTP + 0.30772 L-valine + 0.0079397 Zinc => 0.0072242 Peptidoglycan polymer (n-1 subunits) + 41.257 ADP + 0.0079397 apoprotein + Produced biomass + 0.0079397 Cobinamide + 0.0079397 5,6-Dimethylbenzimidazole + 45.354 Water + 41.2491 hydrogenphosphate + 0.1849 Diphosphate